Pathway: Vancomycin resistance - Sulfurovum mangrovi
KEGG pathway smab01502
Organism: Sulfurovum mangrovi (Prokaryotes > Bacteria > Campylobacterota > Sulfurovum)
Derived from the reference map by orthology, which does not show that the pathway is active here.
Class: Human Diseases > Drug resistance: antimicrobial

## Genes
  LN246_01065: D-alanine--D-alanine ligase [K01921; EC 6.3.2.4]
  LN246_11600: alanine racemase [K01775; EC 5.1.1.1]
  LN246_04070: UDP-N-acetylmuramoyl-tripeptide--D-alanyl-D-alanine ligase [K01929; EC 6.3.2.10]
  mraY (LN246_11870): phospho-N-acetylmuramoyl-pentapeptide-transferase [K01000; EC 2.7.8.13]
  murG (LN246_01530): undecaprenyldiphospho-muramoylpentapeptide beta-N-acetylglucosaminyltransferase [K02563; EC 2.4.1.227]
  murG (LN246_14075): undecaprenyldiphospho-muramoylpentapeptide beta-N-acetylglucosaminyltransferase [K02563; EC 2.4.1.227]
